Organism: Selaginella moellendorffii
Source: MapMan bin assignment (PLAZA 5.0)

Genes assigned to this bin (1):
- SMO356G0432

MapMan bin: Cell cycle organisation > organellar DNA replication > DNA polymerase (POP)
Identifier: 13.5.1
Parent bin: Cell cycle organisation > organellar DNA replication
